Propanoate metabolism in Gemella morbillorum M424
Subsystem of AGORA2 Gemella morbillorum M424, a genome-scale metabolic model of Gemella morbillorum M424, version 2.01. It holds 8 reactions and 7 genes.
Reactions are grouped by the subsystem they have in other AGORA2 strains.

reaction | equation | compartment | EC | gene rule | PMID
2HBO: 2-Hydroxybutyrate:NAD+ Oxidoreductase | 2-Hydroxybutyrate + NAD+ <=> 2-Oxobutanoate + H+ + NADH | cytoplasm | 1.1.1.27 | g.2334.peg.609 | -
OBTFL: 2-Oxobutanoate formate lyase | 2-Oxobutanoate + CoA => Formate + Propanoyl-CoA | cytoplasm | 2.3.1.54 | g.2334.peg.1481 | -
PTA2: Phosphate acetyltransferase | phosphate + Propanoyl-CoA => CoA + Propanoyl phosphate | cytoplasm | 2.3.1.8 | g.2334.peg.1610 | -
PPAKr: Propionate kinase | ADP + Propanoyl phosphate <=> ATP + Propionate | cytoplasm | 2.7.2.1 | g.2334.peg.638 | -
PYRCT: S 2 Methyl 3 oxopropanoyl CoA pyruvate carboxyltransferase | (S)-methylmalonyl-CoA(5-) + Pyruvate <=> Oxaloacetate + Propanoyl-CoA | cytoplasm | - | g.2334.peg.410 | -
MALCOAPYRCT: Malonyl CoA pyruvate carboxytransferase | Malonyl-CoA + Pyruvate <=> Acetyl-CoA + Oxaloacetate | cytoplasm | - | g.2334.peg.410 | -
MMCOAH: (S)-Methylmalonyl-CoA hydrolase | H2O + (S)-methylmalonyl-CoA(5-) <=> Methylmalonate + CoA + H+ | cytoplasm | - | g.2334.peg.1496 | -
MMSAD5: 3-Oxopropanoate:NADP+ oxidoreductase (decarboxylating, CoA-acetylating) | CoA + 3-oxopropanoate + NADP+ <=> H+ + Malonyl-CoA + NADPH | cytoplasm | - | g.2334.peg.1371 | -

Genes: g.2334.peg.609, g.2334.peg.410, g.2334.peg.1496, g.2334.peg.1371, g.2334.peg.1481, g.2334.peg.638, g.2334.peg.1610